Organism: Durio zibethinus
Source: MapMan bin assignment (PLAZA 5.0)

Genes assigned to this bin (1):
- Duzib150G0093

MapMan bin: RNA biosynthesis > RNA polymerase II-dependent transcription > transcription co-activation > SAGA complex > component CHR5
Identifier: 15.3.4.3.4
Parent bin: RNA biosynthesis > RNA polymerase II-dependent transcription > transcription co-activation > SAGA complex
